N(7)-methylguanine-tRNA biosynthesis in Pleurotus ostreatus

Class: tRNA modification. Proteins placed by automatic annotation (unreviewed entries).

Member: tRNA (guanine(46)-N(7))-methyltransferase (EC 2.1.1.33). Genes: TRM8 (PC9H_009631, A0A8H6ZQ15)
  guanosine(46) in tRNA + S-adenosyl-L-methionine = N(7)-methylguanosine(46) in tRNA + S-adenosyl-L-homocysteine [RHEA:42708]
